A KEGG organism pathway
Organism: Mucilaginibacter ginkgonis (Prokaryotes > Bacteria > Bacteroidota > Mucilaginibacter)
Genes are placed on KEGG's reference pathway by orthology. The organism may not use every step.

Reaction sequence 1:
Step 1: 5-Phospho-alpha-D-ribose 1-diphosphate + L-Glutamine => 5-Phosphoribosylamine. 5-Phosphoribosylamine + Diphosphate + L-Glutamate <=> L-Glutamine + 5-Phospho-alpha-D-ribose 1-diphosphate + H2O (R01072, EC 2.4.2.14). Catalysed by amidophosphoribosyltransferase: GO620_009705.
Step 2: 5-Phosphoribosylamine => 5'-Phosphoribosylglycinamide. ATP + 5-Phosphoribosylamine + Glycine <=> ADP + Orthophosphate + 5'-Phosphoribosylglycinamide (R04144, EC 6.3.4.13). Catalysed by phosphoribosylamine---glycine ligase: purD (GO620_011225).
Step 3: 5'-Phosphoribosylglycinamide => 5'-Phosphoribosyl-N-formylglycinamide. 10-Formyltetrahydrofolate + 5'-Phosphoribosylglycinamide <=> Tetrahydrofolate + 5'-Phosphoribosyl-N-formylglycinamide (R04325, EC 2.1.2.2). Catalysed by phosphoribosylglycinamide formyltransferase 1: purN (GO620_001245).
Step 4: 5'-Phosphoribosyl-N-formylglycinamide => 2-(Formamido)-N1-(5'-phosphoribosyl)acetamidine. ATP + 5'-Phosphoribosyl-N-formylglycinamide + L-Glutamine + H2O <=> ADP + Orthophosphate + 2-(Formamido)-N1-(5'-phosphoribosyl)acetamidine + L-Glutamate (R04463, EC 6.3.5.3). Catalysed by phosphoribosylformylglycinamidine synthase subunit PurS: purS (GO620_004455); phosphoribosylformylglycinamidine synthase subunit PurQ / glutaminase: purQ (GO620_011555); phosphoribosylformylglycinamidine synthase subunit PurL: purL (GO620_007545).
Step 5: 2-(Formamido)-N1-(5'-phosphoribosyl)acetamidine => Aminoimidazole ribotide. ATP + 2-(Formamido)-N1-(5'-phosphoribosyl)acetamidine <=> ADP + Orthophosphate + Aminoimidazole ribotide (R04208, EC 6.3.3.1). Catalysed by phosphoribosylformylglycinamidine cyclo-ligase: GO620_005890.
Step 6: Aminoimidazole ribotide => 5-Carboxyamino-1-(5-phospho-D-ribosyl)imidazole. ATP + Aminoimidazole ribotide + HCO3- <=> ADP + Orthophosphate + 5-Carboxyamino-1-(5-phospho-D-ribosyl)imidazole (R07404, EC 6.3.4.18). Catalysed by 5-(carboxyamino)imidazole ribonucleotide synthase: GO620_009345.
Step 7: 5-Carboxyamino-1-(5-phospho-D-ribosyl)imidazole <=> 1-(5-Phospho-D-ribosyl)-5-amino-4-imidazolecarboxylate (R07405, EC 5.4.99.18). Catalysed by 5-(carboxyamino)imidazole ribonucleotide mutase: purE (GO620_009335).
Step 8: 1-(5-Phospho-D-ribosyl)-5-amino-4-imidazolecarboxylate <=> 1-(5'-Phosphoribosyl)-5-amino-4-(N-succinocarboxamide)-imidazole. ATP + 1-(5-Phospho-D-ribosyl)-5-amino-4-imidazolecarboxylate + L-Aspartate <=> ADP + Orthophosphate + 1-(5'-Phosphoribosyl)-5-amino-4-(N-succinocarboxamide)-imidazole (R04591, EC 6.3.2.6). Catalysed by phosphoribosylaminoimidazole-succinocarboxamide synthase: GO620_006940.
Step 9: 1-(5'-Phosphoribosyl)-5-amino-4-(N-succinocarboxamide)-imidazole <=> 1-(5'-Phosphoribosyl)-5-amino-4-imidazolecarboxamide. 1-(5'-Phosphoribosyl)-5-amino-4-(N-succinocarboxamide)-imidazole <=> Fumarate + 1-(5'-Phosphoribosyl)-5-amino-4-imidazolecarboxamide (R04559, EC 4.3.2.2). Catalysed by adenylosuccinate lyase: purB (GO620_008070).
Step 10: 1-(5'-Phosphoribosyl)-5-amino-4-imidazolecarboxamide => 1-(5'-Phosphoribosyl)-5-formamido-4-imidazolecarboxamide. 10-Formyltetrahydrofolate + 1-(5'-Phosphoribosyl)-5-amino-4-imidazolecarboxamide <=> Tetrahydrofolate + 1-(5'-Phosphoribosyl)-5-formamido-4-imidazolecarboxamide (R04560, EC 2.1.2.3). Catalysed by phosphoribosylaminoimidazolecarboxamide formyltransferase / IMP cyclohydrolase: purH (GO620_001255).
Step 11: 1-(5'-Phosphoribosyl)-5-formamido-4-imidazolecarboxamide <=> IMP. IMP + H2O <=> 1-(5'-Phosphoribosyl)-5-formamido-4-imidazolecarboxamide (R01127, EC 3.5.4.10). Catalysed by phosphoribosylaminoimidazolecarboxamide formyltransferase / IMP cyclohydrolase: purH.

Reaction sequence 2:
Step 1: IMP => Xanthosine 5'-phosphate. IMP + NAD+ + H2O <=> Xanthosine 5'-phosphate + NADH + H+ (R01130, EC 1.1.1.205). Catalysed by IMP dehydrogenase: guaB (GO620_007915).
Step 2: Xanthosine 5'-phosphate => GMP. ATP + Xanthosine 5'-phosphate + Ammonia <=> AMP + Diphosphate + GMP (R01230, EC 6.3.5.2). Catalysed by GMP synthase (glutamine-hydrolysing): guaA (GO620_000880). Alternatively: ATP + Xanthosine 5'-phosphate + L-Glutamine + H2O <=> AMP + Diphosphate + GMP + L-Glutamate (R01231, EC 6.3.5.2). Catalysed by GMP synthase (glutamine-hydrolysing): guaA.
Step 3: GMP <=> GDP. ATP + GMP <=> ADP + GDP (R00332, EC 2.7.4.8). Catalysed by guanylate kinase: gmk (GO620_011815).
Step 4: GDP <=> GTP. ATP + GDP <=> ADP + GTP (R00330, EC 2.7.4.6). Catalysed by nucleoside-diphosphate kinase: GO620_012550.

Reaction sequence 3:
Step 1: IMP => N6-(1,2-Dicarboxyethyl)-AMP. GTP + IMP + L-Aspartate <=> GDP + Orthophosphate + N6-(1,2-Dicarboxyethyl)-AMP (R01135, EC 6.3.4.4). Catalysed by adenylosuccinate synthase: GO620_009625.
Step 2: N6-(1,2-Dicarboxyethyl)-AMP => AMP. N6-(1,2-Dicarboxyethyl)-AMP <=> Fumarate + AMP (R01083, EC 4.3.2.2). Catalysed by adenylosuccinate lyase: purB.
Step 3: AMP <=> ADP. ATP + AMP <=> 2 ADP (R00127, EC 2.7.4.3). Catalysed by adenylate kinase: GO620_013420.
Step 4: ADP <=> ATP. ATP + NDP <=> ADP + Nucleoside triphosphate (R00331, EC 2.7.4.6). Catalysed by nucleoside-diphosphate kinase: GO620_012550.

Reaction sequence 4:
Step 1: ADP => dADP. dADP + Thioredoxin disulfide + H2O <=> Thioredoxin + ADP (R02017, EC 1.17.4.1). Catalysed by ribonucleoside-diphosphate reductase alpha chain: GO620_008330; ribonucleoside-diphosphate reductase beta chain: GO620_008335.
Step 2: dADP <=> dATP. ATP + dADP <=> ADP + dATP (R01137, EC 2.7.4.6). Catalysed by nucleoside-diphosphate kinase: GO620_012550.
Step 3: New starting compound: GDP => dGDP. dGDP + Thioredoxin disulfide + H2O <=> GDP + Thioredoxin (R02019, EC 1.17.4.1). Catalysed by ribonucleoside-diphosphate reductase alpha chain: GO620_008330; ribonucleoside-diphosphate reductase beta chain: GO620_008335.
Step 4: dGDP <=> dGTP. ATP + dGDP <=> ADP + dGTP (R01857, EC 2.7.4.6). Catalysed by nucleoside-diphosphate kinase: GO620_012550.
Step 5: New starting compound: CDP => dCDP. dCDP + Thioredoxin disulfide + H2O <=> Thioredoxin + CDP (R02024, EC 1.17.4.1). Catalysed by ribonucleoside-diphosphate reductase alpha chain: GO620_008330; ribonucleoside-diphosphate reductase beta chain: GO620_008335.
Step 6: dCDP => dCTP. ATP + dCDP <=> ADP + dCTP (R02326, EC 2.7.4.6). Catalysed by nucleoside-diphosphate kinase: GO620_012550.
Step 7: New starting compound: UDP => dUDP. dUDP + Thioredoxin disulfide + H2O <=> Thioredoxin + UDP (R02018, EC 1.17.4.1). Catalysed by ribonucleoside-diphosphate reductase alpha chain: GO620_008330; ribonucleoside-diphosphate reductase beta chain: GO620_008335.
Step 8: dUDP => dUTP. ATP + dUDP <=> ADP + dUTP (R02331, EC 2.7.4.6). Catalysed by nucleoside-diphosphate kinase: GO620_012550.

Reaction sequence 5 (genes listed for only part of it):
Step 1: GMP => Guanosine. GMP + H2O <=> Guanosine + Orthophosphate (R01227, EC 3.1.3.5). Catalysed by 5'-nucleotidase: GO620_009010; 5'/3'-nucleotidase: surE (GO620_009025).
Step 2: Guanosine <=> Guanine. Guanosine + Orthophosphate <=> Guanine + alpha-D-Ribose 1-phosphate (R02147, EC 2.4.2.1). Catalysed by purine-nucleoside phosphorylase: GO620_007795.
Step 3: Guanine => Xanthine. Guanine + H2O <=> Xanthine + Ammonia (R01676, EC 3.5.4.3). Catalysed by guanine deaminase: GO620_008530.
Step 4: Xanthine => Urate. Reaction R02103 or R02107. No gene is listed for this step.

Further reactions:
IMP => Inosine. IMP + H2O <=> Inosine + Orthophosphate (R01126, EC 3.1.3.5). Catalysed by 5'-nucleotidase: GO620_009010; 5'/3'-nucleotidase: surE.
AMP => Adenosine. AMP + H2O <=> Adenosine + Orthophosphate (R00183, EC 3.1.3.5). Catalysed by 5'-nucleotidase: GO620_009010; 5'/3'-nucleotidase: surE.
Inosine <=> Hypoxanthine. Inosine + Orthophosphate <=> Hypoxanthine + alpha-D-Ribose 1-phosphate (R01863, EC 2.4.2.1). Catalysed by purine-nucleoside phosphorylase: GO620_007795.
D-Ribose 5-phosphate => 5-Phospho-alpha-D-ribose 1-diphosphate. ATP + D-Ribose 5-phosphate <=> AMP + 5-Phospho-alpha-D-ribose 1-diphosphate (R01049, EC 2.7.6.1). Catalysed by ribose-phosphate pyrophosphokinase: GO620_010580.
1-(5'-Phosphoribosyl)-5-amino-4-imidazolecarboxamide <=> 5-Amino-4-imidazolecarboxyamide. 1-(5'-Phosphoribosyl)-5-amino-4-imidazolecarboxamide + Diphosphate <=> 5-Amino-4-imidazolecarboxyamide + 5-Phospho-alpha-D-ribose 1-diphosphate (R04378, EC 2.4.2.7). Catalysed by adenine phosphoribosyltransferase: GO620_008775.
AMP => Adenine. AMP + H2O <=> Adenine + D-Ribose 5-phosphate (R00182, EC 3.2.2.4). Catalysed by AMP nucleosidase: GO620_004125.
Hypoxanthine => IMP. IMP + Diphosphate <=> Hypoxanthine + 5-Phospho-alpha-D-ribose 1-diphosphate (R01132, EC 2.4.2.8). Catalysed by hypoxanthine phosphoribosyltransferase: hpt (GO620_014265).
Adenine <=> Deoxyadenosine. Deoxyadenosine + Orthophosphate <=> Adenine + 2-Deoxy-D-ribose 1-phosphate (R02557, EC 2.4.2.1). Catalysed by purine-nucleoside phosphorylase: GO620_007795.
Deoxyadenosine => dAMP. ATP + Deoxyadenosine <=> ADP + dAMP (R02089, EC 2.7.1.76). Catalysed by deoxyadenosine/deoxycytidine kinase: GO620_009155.
dAMP <=> dADP. ATP + dAMP <=> ADP + dADP (R01547, EC 2.7.4.3). Catalysed by adenylate kinase: GO620_013420.
dAMP <=> Deoxyadenosine. dAMP + H2O <=> Deoxyadenosine + Orthophosphate (R02088, EC 3.1.3.5). Catalysed by 5'-nucleotidase: GO620_009010; 5'/3'-nucleotidase: surE.
Deoxyinosine <=> Hypoxanthine. Deoxyinosine + Orthophosphate <=> Hypoxanthine + 2-Deoxy-D-ribose 1-phosphate (R02748, EC 2.4.2.1). Catalysed by purine-nucleoside phosphorylase: GO620_007795.
AMP <=> Adenine. AMP + Diphosphate <=> Adenine + 5-Phospho-alpha-D-ribose 1-diphosphate (R00190, EC 2.4.2.7). Catalysed by adenine phosphoribosyltransferase: GO620_008775.
Adenosine <=> Adenine. Adenosine + Orthophosphate <=> Adenine + alpha-D-Ribose 1-phosphate (R01561, EC 2.4.2.1). Catalysed by purine-nucleoside phosphorylase: GO620_007795.
Xanthine => Xanthosine 5'-phosphate. Xanthosine 5'-phosphate + Diphosphate <=> Xanthine + 5-Phospho-alpha-D-ribose 1-diphosphate (R02142, EC 2.4.2.8). Catalysed by hypoxanthine phosphoribosyltransferase: hpt.
Xanthosine 5'-phosphate => Xanthosine. Xanthosine 5'-phosphate + H2O <=> Xanthosine + Orthophosphate (R02719, EC 3.1.3.5). Catalysed by 5'-nucleotidase: GO620_009010; 5'/3'-nucleotidase: surE.
Xanthosine <=> Xanthine. Xanthosine + Orthophosphate <=> Xanthine + alpha-D-Ribose 1-phosphate (R02297, EC 2.4.2.1). Catalysed by purine-nucleoside phosphorylase: GO620_007795.
ATP => 3',5'-Cyclic AMP. ATP <=> 3',5'-Cyclic AMP + Diphosphate (R00089, EC 4.6.1.1). Catalysed by adenylate cyclase: GO620_000295, GO620_000300, GO620_000305.
Guanine => GMP. GMP + Diphosphate <=> Guanine + 5-Phospho-alpha-D-ribose 1-diphosphate (R01229, EC 2.4.2.8). Catalysed by hypoxanthine phosphoribosyltransferase: hpt.
dGTP => dGMP. dGTP + H2O <=> dGMP + Diphosphate (R01855, EC 3.6.1.-). Catalysed by XTP/dITP diphosphohydrolase: GO620_013605.
dGMP <=> Deoxyguanosine. dGMP + H2O <=> Deoxyguanosine + Orthophosphate (R01968, EC 3.1.3.5). Catalysed by 5'-nucleotidase: GO620_009010; 5'/3'-nucleotidase: surE.
dGMP <=> dGDP. ATP + dGMP <=> ADP + dGDP (R02090, EC 2.7.4.8). Catalysed by guanylate kinase: gmk.
N6-Succino-2-amino-2'-deoxyadenylate => dZMP. N6-Succino-2-amino-2'-deoxyadenylate <=> dZMP + Fumarate (R12851, EC 4.3.2.2). Catalysed by adenylosuccinate lyase: purB.
dZMP => dZDP. dZMP + ATP <=> dZDP + ADP (R12852, EC 2.7.4.8). Catalysed by guanylate kinase: gmk.
dZDP => dZTP. dZDP + ATP <=> dZTP + ADP (R12853, EC 2.7.4.6). Catalysed by nucleoside-diphosphate kinase: GO620_012550.
Deoxyguanosine <=> Guanine. Deoxyguanosine + Orthophosphate <=> Guanine + 2-Deoxy-D-ribose 1-phosphate (R01969, EC 2.4.2.1). Catalysed by purine-nucleoside phosphorylase: GO620_007795.
GTP => Guanosine 3'-diphosphate 5'-triphosphate. ATP + GTP <=> AMP + Guanosine 3'-diphosphate 5'-triphosphate (R00429, EC 2.7.6.5). Catalysed by GTP diphosphokinase / guanosine-3',5'-bis(diphosphate) 3'-diphosphatase: GO620_009615.
Guanosine 3'-diphosphate 5'-triphosphate <=> Guanosine 3',5'-bis(diphosphate). Guanosine 3'-diphosphate 5'-triphosphate + H2O <=> Guanosine 3',5'-bis(diphosphate) + Orthophosphate (R03409, EC 3.6.1.11, 3.6.1.40). Catalysed by exopolyphosphatase / guanosine-5'-triphosphate,3'-diphosphate pyrophosphatase: GO620_005635, GO620_006100.
Guanosine 3',5'-bis(diphosphate) <=> GDP. Guanosine 3',5'-bis(diphosphate) + H2O <=> GDP + Diphosphate (R00336, EC 3.1.7.2). Catalysed by GTP diphosphokinase / guanosine-3',5'-bis(diphosphate) 3'-diphosphatase: GO620_009615.
GTP => 3',5'-Cyclic GMP. GTP <=> 3',5'-Cyclic GMP + Diphosphate (R00434, EC 4.6.1.1). Catalysed by adenylate cyclase: GO620_000295, GO620_000300, GO620_000305.
IDP <=> ITP. ATP + IDP <=> ADP + ITP (R00722, EC 2.7.4.6). Catalysed by nucleoside-diphosphate kinase: GO620_012550.
ITP => IMP. ITP + H2O <=> IMP + Diphosphate (R00720, EC 3.6.1.66). Catalysed by XTP/dITP diphosphohydrolase: GO620_013605.
alpha-D-Ribose 1-phosphate <=> D-Ribose 5-phosphate (R01057, EC 5.4.2.2). Catalysed by phosphoglucomutase: GO620_006850.
XTP => Xanthosine 5'-phosphate. XTP + H2O <=> Xanthosine 5'-phosphate + Diphosphate (R02720, EC 3.6.1.66). Catalysed by XTP/dITP diphosphohydrolase: GO620_013605.
dIDP <=> dITP. ATP + dIDP <=> ADP + dITP (R03530, EC 2.7.4.6). Catalysed by nucleoside-diphosphate kinase: GO620_012550.
dITP => 2'-Deoxyinosine 5'-phosphate. dITP + H2O <=> 2'-Deoxyinosine 5'-phosphate + Diphosphate (R03531, EC 3.6.1.66). Catalysed by XTP/dITP diphosphohydrolase: GO620_013605.
3'-AMP => Adenosine. 3'-AMP + H2O <=> Adenosine + Orthophosphate (R01562, EC 3.1.3.6). Catalysed by 5'/3'-nucleotidase: surE.
Guanosine 3'-phosphate => Guanosine. Guanosine 3'-phosphate + H2O <=> Guanosine + Orthophosphate (R02148, EC 3.1.3.6). Catalysed by 5'/3'-nucleotidase: surE.

The pathway described above: Purine metabolism - Mucilaginibacter ginkgonis
KEGG pathway mgik00230
Class: Metabolism > Nucleotide metabolism

Modules complete in this genome:
De novo purine biosynthesis, PRPP + glutamine => IMP (M00048)
Adenine ribonucleotide biosynthesis, IMP => ADP,ATP (M00049)
Guanine ribonucleotide biosynthesis, IMP => GDP,GTP (M00050)
Deoxyribonucleotide biosynthesis, ADP/GDP/CDP/UDP => dATP/dGTP/dCTP/dUTP (M00053)
PRPP biosynthesis, ribose-5P => PRPP (M00005)
